Organism: Brassica oleracea
Source: MapMan bin assignment (PLAZA 5.0)

Genes assigned to this bin (5):
BolC1t04878H, BolC3t15400H, BolC5t33875H, BolC6t36625H, BolC9t56397H

MapMan bin: Protein homeostasis > ubiquitin-proteasome system > ubiquitin-fold protein conjugation > Cullin-based ubiquitylation complexes > CUL4-DDB1 E3 ubiquitin ligase complexes > substrate adaptor activities > COP1-SPA substrate adaptor subcomplex > regulator component SPA
Identifier: 19.2.2.8.3.4.4.2
Parent bin: Protein homeostasis > ubiquitin-proteasome system > ubiquitin-fold protein conjugation > Cullin-based ubiquitylation complexes > CUL4-DDB1 E3 ubiquitin ligase complexes > substrate adaptor activities > COP1-SPA substrate adaptor subcomplex
